guanosine deoxyribonucleotides de novo biosynthesis I

Organism: Arabidopsis thaliana Ler
Source: LerCyc enzyme list, placed on PMN pathways by enzyme name (computationally predicted pathway/genome database)

Identifier: PWY-7226
Pathway class: Guanosine Deoxyribonucleotide De Novo Biosynthesis
Part of: superpathway of purine nucleotides de novo biosynthesis I; superpathway of guanosine nucleotides de novo biosynthesis I
Linked pathways: GDP -> guanosine ribonucleotides de novo biosynthesis
Evidence in the reference record: experimental

Summary (from the reference record of this pathway):
Once the ribonucleoside GDP is formed (see guanosine ribonucleotides de novo biosynthesis), it can be reduced to the deoxy form dGDP by the enzyme ribonucleoside diphosphate reductase. This enzyme can only accept ribonucleoside diphosphates, and are inacative with the mono- or triphosphate forms. dGDP is phosphorylated to the DNA precursor dGTP by the broad-substrate range nucleoside diphosphate kinase. This pathway is universal, and is found in archaea, bacteria, plants, fungi and animals.

Reactions in order:
1. GDP + a reduced thioredoxin => dGDP + an oxidized thioredoxin + H2O (EC 1.17.4.1; GDPREDUCT-RXN)
   enzyme: ribonucleoside-diphosphate reductase, encoded by GENE-AXX17_AT3G25090, GENE-AXX17_AT2G17330, GENE-AXX17_AT5G38690, GENE-AXX17_AT3G29500
2. ATP + dGDP => ADP + dGTP (EC 2.7.4.6; DGDPKIN-RXN)
   no enzyme is linked to this step in the database

Genes (4): GENE-AXX17_AT3G25090, GENE-AXX17_AT2G17330, GENE-AXX17_AT5G38690, GENE-AXX17_AT3G29500
